griseofulvin biosynthesis in Penicillium digitatum
Subsystem of Pdigitatum (Penicillium-GEMs), a genome-scale metabolic model of Penicillium digitatum. It holds 3 reactions and 4 genes.
The model file names no subsystems; reactions are grouped by the subsystem or pathway that their identifiers have in BiGG, VMH, KEGG or MetaCyc, so a group may be only a fragment of its pathway.

- oxygen + griseophenone B + H+ + NADPH -> NADP+ + 2 H2O + desmethyl-dehydro-griseofulvin in the CCO-CYTOSOL. desmethyl-dehydro-griseofulvin synthase, encoded by 5378.
- desmethyl-dehydro-griseofulvin + S-adenosyl-L-methionine -> S-adenosyl-L-homocysteine + H+ + dehydrogriseofulvin in the CCO-CYTOSOL. no name ENZRXN-23764, encoded by 1389.
- dehydrogriseofulvin + NADPH + H+ -> griseofulvin + NADP+ in the CCO-CYTOSOL. no name ENZRXN-23769, encoded by 3846 or 7882.

Genes: 3846, 7882, 1389, 5378